L-proline biosynthesis in Allorhodopirellula solitaria

Class: Amino-acid biosynthesis. Proteins placed by automatic annotation (unreviewed entries).

Sub-pathway: L-glutamate 5-semialdehyde from L-glutamate
Step 1 of 2: glutamate 5-kinase (EC 2.7.2.11). Genes: proB (CA85_24980, A0A5C5XU34)
  L-glutamate + ATP = L-glutamyl 5-phosphate + ADP [RHEA:14877]
Step 2 of 2: glutamate-5-semialdehyde dehydrogenase (EC 1.2.1.41). Genes: proA_2 (CA85_45240, A0A5C5X1S3)
  L-glutamate 5-semialdehyde + phosphate + NADP(+) = L-glutamyl 5-phosphate + NADPH + H(+) [RHEA:19541]

Sub-pathway: L-proline from L-glutamate 5-semialdehyde
Step 1 of 1: pyrroline-5-carboxylate reductase (EC 1.5.1.2). Genes: proC (CA85_51140, A0A5C5WPL1)
  L-proline + NAD(+) = (S)-1-pyrroline-5-carboxylate + NADH + 2 H(+) [RHEA:14105]
  L-proline + NADP(+) = (S)-1-pyrroline-5-carboxylate + NADPH + 2 H(+) [RHEA:14109]
